One subsystem of EMBL GEMs Sulfurimonas gotlandica GD1, a genome-scale metabolic model of Sulfurimonas gotlandica GD1: 105 reactions and 78 genes.
The model file names no subsystems; reactions are grouped by the subsystem or pathway that their identifiers have in BiGG, VMH, KEGG or MetaCyc, so a group may be only a fragment of its pathway.

1. 4-amino-4-deoxychorismate synthase, EC 2.6.1.85
   Chorismate + L-Glutamine => 4-amino-4-deoxychorismate + L-Glutamate  (cytosol)
   Genes: WP_008338799.1 or (WP_008339091.1 and WP_008341241.1)

2. 4-aminobenzoate synthase, EC 4.1.3.38
   4-amino-4-deoxychorismate => 4-Aminobenzoate + H+ + Pyruvate  (cytosol)
   Genes: WP_008338799.1 or WP_050752156.1

3. 1-deoxy-D-xylulose 5-phosphate synthase, EC 2.2.1.7
   Glyceraldehyde 3-phosphate + H+ + Pyruvate => CO2 + 1-deoxy-D-xylulose 5-phosphate  (cytosol)
   Genes: WP_008339023.1

4. 1-deoxy-D-xylulose reductoisomerase, EC 1.1.1.267
   1-deoxy-D-xylulose 5-phosphate + H+ + Nicotinamide adenine dinucleotide phosphate - reduced => 2-C-methyl-D-erythritol 4-phosphate + Nicotinamide adenine dinucleotide phosphate  (cytosol)
   Genes: WP_008335431.1

5. 2-C-methyl-D-erythritol 4-phosphate cytidylyltransferase, EC 2.7.7.60
   2-C-methyl-D-erythritol 4-phosphate + CTP + H+ => 4-(cytidine 5'-diphospho)-2-C-methyl-D-erythritol + Diphosphate  (cytosol)
   Genes: WP_008337844.1

6. 4-(cytidine 5'-diphospho)-2-C-methyl-D-erythritol kinase, EC 2.7.1.148
   4-(cytidine 5'-diphospho)-2-C-methyl-D-erythritol + ATP => 2-phospho-4-(cytidine 5'-diphospho)-2-C-methyl-D-erythritol + ADP + H+  (cytosol)
   Genes: WP_008338873.1

7. 2-C-methyl-D-erythritol 2,4-cyclodiphosphate synthase, EC 4.6.1.12
   2-phospho-4-(cytidine 5'-diphospho)-2-C-methyl-D-erythritol => 2-C-methyl-D-erythritol 2,4-cyclodiphosphate + CMP  (cytosol)
   Genes: WP_008337844.1

8. Pyridoxine 5'-phosphate synthase
   1-deoxy-D-xylulose 5-phosphate + Nicotinamide adenine dinucleotide + O-Phospho-4-hydroxy-L-threonine => CO2 + H+ + 2 H2O + Nicotinamide adenine dinucleotide - reduced + Pyridoxine 5'-phosphate + Phosphate  (cytosol)
   Genes: WP_008338474.1 or (WP_008338474.1 and WP_008338604.1)

9. Pyridoxine 5'-phosphate oxidase (anaerboic
   Nicotinamide adenine dinucleotide + Pyridoxine 5'-phosphate => H+ + Nicotinamide adenine dinucleotide - reduced + Pyridoxal 5'-phosphate  (cytosol)

10. Pyridoxal 5-phosphate phosphatase, EC 3.1.3.74
   H2O + Pyridoxal 5'-phosphate => Phosphate + Pyridoxal  (cytosol)
   Genes: WP_008335427.1

11. Pyridoxal kinase, EC 2.7.1.35
   ATP + Pyridoxal => ADP + H+ + Pyridoxal 5'-phosphate  (cytosol)

12. Pyridoxine 5-phosphate phosphatase, EC 3.1.3.74
   H2O + Pyridoxine 5'-phosphate => Phosphate + Pyridoxine  (cytosol)
   Genes: WP_008335427.1

13. Thiazole phosphate synthesis
   ATP + Dehydroglycine + 1-deoxy-D-xylulose 5-phosphate + H+ + IscS with bound sulfur + Nicotinamide adenine dinucleotide phosphate - reduced => 4-Methyl-5-(2-phosphoethyl)-thiazole + AMP + CO2 + 2 H2O + IscS sulfur acceptor protein + Nicotinamide adenine dinucleotide phosphate + Diphosphate  (cytosol)

14. Thiamine-phosphate diphosphorylase, EC 2.5.1.3
   2-Methyl-4-amino-5-hydroxymethylpyrimidine diphosphate + 4-Methyl-5-(2-phosphoethyl)-thiazole + H+ => Diphosphate + Thiamin monophosphate  (cytosol)
   Genes: WP_008334974.1 or WP_008337570.1 or WP_008339780.1

15. Thiamine-phosphate kinase, EC 2.7.4.16
   ATP + Thiamin monophosphate => ADP + Thiamine diphosphate  (cytosol)
   Genes: WP_008337176.1 or WP_008337431.1

16. ISC Cysteine desulfuration
   L-Cysteine + IscS sulfur acceptor protein => L-Alanine + IscS with bound sulfur  (cytosol)
   Genes: WP_008335220.1

17. ISC [2Fe-2S] regeneration
   [2Fe-1S] desulfurated iron-sulfur cluster + IscS with bound sulfur + IscU scaffold protein => 4 H+ + IscS sulfur acceptor protein + IscU with bound [2Fe-2S] cluster  (cytosol)
   Genes: WP_008335220.1 and WP_008336467.1

18. ISC [2Fe-2S] Transfer
   4 H+ + IscU with bound [2Fe-2S] cluster => [2Fe-2S] iron-sulfur cluster + IscU scaffold protein  (cytosol)
   Genes: WP_008335220.1 and WP_008336467.1

19. Biotin synthase
   [2Fe-2S] iron-sulfur cluster + S-Adenosyl-L-methionine + Dethiobiotin => [2Fe-1S] desulfurated iron-sulfur cluster + Biotin + 5'-Deoxyadenosine + H+ + L-Methionine  (cytosol)

20. Biotin synthase, EC 2.8.1.6
   Dethiobiotin + 2 Sulfur <=> Biotin + Hydrogen sulfide  (cytosol)

21. 5'-deoxyadenosine nuclosidase
   5'-Deoxyadenosine + H2O => 5'-deoxyribose + Adenine  (cytosol)

22. MoaD sulfuration (nadh, assumed)
   IscS with bound sulfur + MoaD Protein with bound AMP + Nicotinamide adenine dinucleotide - reduced => AMP + IscS sulfur acceptor protein + MoaD Protein with thiocarboxylate + Nicotinamide adenine dinucleotide  (cytosol)

23. Molybdopterin synthase
   Cyclic pyranopterin monophosphate + Cu2+ + 2 MoaD Protein with thiocarboxylate => 5 H+ + 2 MoaD Protein with carboxylate + Molybdopterin  (cytosol)

24. Molybdopterin synthase sulfurylase
   ATP + H+ + MoaD Protein with carboxylate => MoaD Protein with bound AMP + Diphosphate  (cytosol)
   Genes: WP_008337896.1

25. Molybdopterin adenylyltransferase, EC 2.7.7.75
   ATP + H+ + Molybdopterin => Adenylated molybdopterin + Diphosphate  (cytosol)
   Genes: WP_008337512.1

26. Bis-molybdenum cofactor synthase
   Molybdenum cofactor + Adenylated molybdopterin => AMP + Bis-molybdenum cofactor + Cu2+  (cytosol)
   Genes: WP_008336717.1

27. Bis-molybdopterin guanine dinucleotide synthase (single GDP)
   Bis-molybdenum cofactor + GTP + H+ => Bis-molybdopterin mono-guanine dinucleotide + Diphosphate  (cytosol)
   Genes: WP_008340888.1

28. Bis-molybdopterin guanine dinucleotide synthase
   Bis-molybdopterin mono-guanine dinucleotide + GTP + H+ => Bis-molybdopterin guanine dinucleotide + Diphosphate  (cytosol)
   Genes: WP_008340888.1

29. Molybdenum cofactor synthase
   2 H+ + Molybdate + Adenylated molybdopterin => AMP + Cu2+ + H2O + Molybdenum cofactor  (cytosol)
   Genes: WP_008336717.1

30. Dihydrofolate synthase, EC 6.3.2.17
   ATP + Dihydropteroate + L-Glutamate => ADP + 7,8-Dihydrofolate + H+ + Phosphate  (cytosol)
   Genes: WP_008337762.1

31. Dihydrofolate reductase, EC 1.5.1.3
   7,8-Dihydrofolate + H+ + Nicotinamide adenine dinucleotide phosphate - reduced <=> Nicotinamide adenine dinucleotide phosphate + 5,6,7,8-Tetrahydrofolate  (cytosol)

32. Glutamyl-tRNA synthetase, EC 6.1.1.24
   ATP + L-Glutamate + TRNA (Glu) => AMP + L-Glutamyl-tRNA(Glu) + Diphosphate  (cytosol)
   Genes: WP_008335518.1 and WP_008337339.1

33. Glutamyl-tRNA reductase, EC 1.2.1.70
   L-Glutamyl-tRNA(Glu) + H+ + Nicotinamide adenine dinucleotide phosphate - reduced => L-Glutamate 1-semialdehyde + Nicotinamide adenine dinucleotide phosphate + TRNA (Glu)  (cytosol)
   Genes: WP_008338206.1

34. Glutamate-1-semialdehyde aminotransferase, EC 5.4.3.8
   L-Glutamate 1-semialdehyde <=> 5-Amino-4-oxopentanoate  (cytosol)
   Genes: WP_008337368.1 or WP_008338000.1

35. Porphobilinogen synthase, EC 4.2.1.24
   2 5-Amino-4-oxopentanoate => H+ + 2 H2O + Porphobilinogen  (cytosol)
   Genes: WP_008338879.1

36. Hydroxymethylbilane synthase, EC 4.3.1.8
   H2O + 4 Porphobilinogen => Hydroxymethylbilane + 4 Ammonium  (cytosol)
   Genes: WP_008338632.1

37. Uroporphyrinogen-III synthase, EC 4.2.1.75
   Hydroxymethylbilane => H2O + Uroporphyrinogen III  (cytosol)
   Genes: WP_008335664.1 or WP_008339044.1

38. Uroporphyrinogen methyltransferase, EC 2.1.1.107
   2 S-Adenosyl-L-methionine + Uroporphyrinogen III => 2 S-Adenosyl-L-homocysteine + Dihydrosirohydrochlorin + H+  (cytosol)
   Genes: WP_008335664.1

39. Sirohydrochlorin dehydrogenase (NAD), EC 1.3.1.76
   Dihydrosirohydrochlorin + Nicotinamide adenine dinucleotide => H+ + Nicotinamide adenine dinucleotide - reduced + Sirohydrochlorin  (cytosol)
   Genes: WP_008335664.1

40. Sirohydrochlorin ferrochelatase, EC 4.99.1.4
   Fe2+ + Sirohydrochlorin => 3 H+ + Siroheme  (cytosol)
   Genes: WP_008335664.1

41. Uroporphyrinogen decarboxylase (uroporphyrinogen III), EC 4.1.1.37
   4 H+ + Uroporphyrinogen III => 4 CO2 + Coproporphyrinogen III  (cytosol)
   Genes: WP_008336514.1

42. Coproporphyrinogen oxidase (O2 required), EC 1.3.3.3
   Coproporphyrinogen III + 2 H+ + O2 => 2 CO2 + 2 H2O + Protoporphyrinogen IX  (cytosol)
   Genes: WP_081444041.1 or (WP_008336729.1 and WP_008336955.1)

43. Protoporphyrinogen oxidase (aerobic), EC 1.3.3.4
   1.5 O2 + Protoporphyrinogen IX => 3 H2O + Protoporphyrin  (cytosol)
   Genes: WP_008338449.1 or WP_008338780.1

44. Ferrochelatase, EC 4.99.1.1
   Fe2+ + Protoporphyrin => 2 H+ + Protoheme  (cytosol)
   Genes: WP_008340277.1

45. O-Phospho-4-hydroxy-L-threonine:2-oxoglutarate aminotransferase, EC 2.6.1.52
   L-Glutamate + 2-Oxo-3-hydroxy-4-phosphobutanoate <=> 2-Oxoglutarate + O-Phospho-4-hydroxy-L-threonine  (cytosol)

46. 5-amino-6-(5-phosphoribosylamino)uracil reductase, EC 1.1.1.193
   5-Amino-6-(5'-phosphoribosylamino)uracil + H+ + Nicotinamide adenine dinucleotide phosphate - reduced => 5-Amino-6-(5'-phosphoribitylamino)uracil + Nicotinamide adenine dinucleotide phosphate  (cytosol)
   Genes: WP_008339367.1

47. Pyrimidine phosphatase, EC 3.1.3.-
   5-Amino-6-(5'-phosphoribitylamino)uracil + H2O => 4-(1-D-Ribitylamino)-5-aminouracil + Phosphate  (cytosol)

48. Riboflavin synthase, EC 2.5.1.78
   4-(1-D-Ribitylamino)-5-aminouracil + 3,4-dihydroxy-2-butanone 4-phosphate => 6,7-Dimethyl-8-(1-D-ribityl)lumazine + 2 H2O + Phosphate  (cytosol)
   Genes: WP_008335604.1 and WP_008338954.1

49. Riboflavin synthase, EC 2.5.1.9
   2 6,7-Dimethyl-8-(1-D-ribityl)lumazine => 4-(1-D-Ribitylamino)-5-aminouracil + Riboflavin  (cytosol)
   Genes: WP_008335604.1 and WP_008338954.1

50. Flavin reductase, EC 1.5.1.41
   H+ + Nicotinamide adenine dinucleotide phosphate - reduced + Riboflavin => Nicotinamide adenine dinucleotide phosphate + Reduced riboflavin  (cytosol)
   Genes: WP_008337525.1

51. Flavin reductase (NAD), EC 1.5.1.41
   H+ + Nicotinamide adenine dinucleotide - reduced + Riboflavin => Nicotinamide adenine dinucleotide + Reduced riboflavin  (cytosol)
   Genes: WP_008337525.1

52. Riboflavin kinase, EC 2.7.1.26
   ATP + Riboflavin => ADP + FMN + H+  (cytosol)
   Genes: WP_008339384.1

53. FMN adenylyltransferase, EC 2.7.7.2
   ATP + FMN + H+ => Flavin adenine dinucleotide oxidized + Diphosphate  (cytosol)
   Genes: WP_008339384.1

54. FMN reductase, EC 1.5.1.42
   FMN + H+ + Nicotinamide adenine dinucleotide - reduced => Reduced FMN + Nicotinamide adenine dinucleotide  (cytosol)
   Genes: WP_008339621.1

55. Aspartate 1-decarboxylase, EC 4.1.1.15
   L-Aspartate + H+ => Beta-Alanine + CO2  (cytosol)
   Genes: WP_008338953.1

56. Pantothenate synthase, EC 6.3.2.1
   Beta-Alanine + ATP + (R)-Pantoate => AMP + H+ + (R)-Pantothenate + Diphosphate  (cytosol)
   Genes: WP_008340757.1

57. Pantothenate kinase, EC 2.7.1.33
   ATP + (R)-Pantothenate => D-4'-Phosphopantothenate + ADP + H+  (cytosol)
   Genes: WP_008338304.1

58. Phosphopantothenate-cysteine ligase, EC 6.3.2.5
   D-4'-Phosphopantothenate + CTP + L-Cysteine => N-((R)-4-Phosphopantothenoyl)-L-cysteine + CMP + H+ + Diphosphate  (cytosol)
   Genes: WP_008337295.1

59. Phosphopantothenoylcysteine decarboxylase, EC 4.1.1.36
   N-((R)-4-Phosphopantothenoyl)-L-cysteine + H+ => CO2 + Pantetheine 4'-phosphate  (cytosol)
   Genes: WP_008337295.1

60. Pantetheine-phosphate adenylyltransferase, EC 2.7.7.3
   ATP + H+ + Pantetheine 4'-phosphate => Dephospho-CoA + Diphosphate  (cytosol)
   Genes: WP_008337193.1

61. Dephospho-CoA kinase, EC 2.7.1.24
   ATP + Dephospho-CoA => ADP + Coenzyme A + H+  (cytosol)
   Genes: WP_008335780.1

62. L-aspartate oxidase
   L-Aspartate + Ubiquinone-8 => H+ + Iminoaspartate + Ubiquinol-8  (cytosol)
   Genes: WP_008338768.1

63. Quinolinate synthase, EC 2.5.1.72
   Dihydroxyacetone phosphate + Iminoaspartate => 2 H2O + Phosphate + Quinolinate  (cytosol)
   Genes: WP_008339431.1

64. Nicotinate-nucleotide diphosphorylase (carboxylating), EC 2.4.2.19
   2 H+ + 5-Phospho-alpha-D-ribose 1-diphosphate + Quinolinate => CO2 + Nicotinate D-ribonucleotide + Diphosphate  (cytosol)
   Genes: WP_008339301.1

65. L-aspartate oxidase, EC 1.5.99
   L-Aspartate + Fumarate => H+ + Iminoaspartate + Succinate  (cytosol)
   Genes: WP_008338768.1

66. L-aspartate oxidase, EC 1.4.3.16
   L-Aspartate + O2 => H+ + Hydrogen peroxide + Iminoaspartate  (cytosol)
   Genes: WP_008338768.1

67. Biotin synthase (ala-L producing)
   L-Cysteine + Dethiobiotin => L-Alanine + Biotin + 2 H+  (cytosol)
   Genes: WP_008336981.1

68. Cyclic pyranopterin monophosphate synthase, EC 4.1.99.18
   GTP + H2O => Cyclic pyranopterin monophosphate + Diphosphate  (cytosol)

69. 3,4-Dihydroxy-2-butanone-4-phosphate synthase, EC 4.1.99.12
   D-Ribulose 5-phosphate => 3,4-dihydroxy-2-butanone 4-phosphate + Formate + H+  (cytosol)
   Genes: WP_008339773.1

70. 2 3 dihydroxybenzoylserine hydrolase
   2,3-dihydroxybenzoylserine + H2O => 2,3-Dihydroxybenzoate + H+ + L-Serine  (cytosol)

71. 2,3-dihydroxybenzoate adenylate synthase, EC 2.7.7.58
   2,3-Dihydroxybenzoate + ATP => (2,3-Dihydroxybenzoyl)adenylate + Diphosphate  (cytosol)

72. Enterochelin synthase
   3 (2,3-Dihydroxybenzoyl)adenylate + 3 L-seryl-AMP => 6 AMP + Enterochelin + 6 H+  (cytosol)

73. (L-seryl)adenylate synthase
   ATP + H+ + L-Serine <=> Diphosphate + L-seryl-AMP  (cytosol)

74. 1-hydroxy-2-methyl-2-(E)-butenyl 4-diphosphate reductase (dmpp), EC 1.17.1.2
   H+ + 1-hydroxy-2-methyl-2-(E)-butenyl 4-diphosphate + Nicotinamide adenine dinucleotide - reduced => Dimethylallyl diphosphate + H2O + Nicotinamide adenine dinucleotide  (cytosol)
   Genes: WP_008338434.1 or WP_008338600.1

75. Dimethylallyltranstransferase, EC 2.5.1.1
   Dimethylallyl diphosphate + Isopentenyl diphosphate => Geranyl diphosphate + Diphosphate  (cytosol)
   Genes: WP_008338922.1

76. Geranyltranstransferase, EC 2.5.1.10
   Geranyl diphosphate + Isopentenyl diphosphate => Farnesyl diphosphate + Diphosphate  (cytosol)
   Genes: WP_008338922.1

77. Octaprenyl pyrophosphate synthase, EC 2.5.1.90
   Farnesyl diphosphate + 5 Isopentenyl diphosphate => All-trans-Octaprenyl diphosphate + 5 Diphosphate  (cytosol)
   Genes: WP_008338370.1

78. 1,4-dihydroxy-2-naphthoate octaprenyltransferase
   1,4-Dihydroxy-2-naphthoate + All-trans-Octaprenyl diphosphate => 2-Demethylmenaquinone 8 + CO2 + H+ + Diphosphate  (cytosol)

79. S-adenosylmethione:2-demethylmenaquinone methyltransferase
   2-Demethylmenaquinone 8 + S-Adenosyl-L-methionine => S-Adenosyl-L-homocysteine + H+ + Menaquinone 8  (cytosol)
   Genes: WP_008337542.1

80. L-aspartate oxidase
   L-Aspartate + Menaquinone 8 => H+ + Iminoaspartate + Menaquinol 8  (cytosol)
   Genes: WP_008338768.1

81. Hydroxybenzoate octaprenyltransferase, EC 2.5.1.39
   4-Hydroxybenzoate + All-trans-Octaprenyl diphosphate => 3-Octaprenyl-4-hydroxybenzoate + Diphosphate  (cytosol)
   Genes: WP_008336740.1

82. Octaprenyl-hydroxybenzoate decarboxylase, EC 4.1.1.98
   3-Octaprenyl-4-hydroxybenzoate + H+ => 2-Octaprenylphenol + CO2  (cytosol)
   Genes: WP_008338444.1

83. 2-Octaprenylphenol hydroxylase
   2-Octaprenylphenol + 0.5 O2 => 2-Octaprenyl-6-hydroxyphenol  (cytosol)

84. Undecaprenyl diphosphate synthase, EC 2.5.1, 2.5.1.31, 2.5.1.
   Farnesyl diphosphate + 8 Isopentenyl diphosphate => 8 Diphosphate + Undecaprenyl diphosphate  (cytosol)
   Genes: WP_008337560.1

85. Erythrose 4-phosphate dehydrogenase, EC 1.2.1.72
   D-Erythrose 4-phosphate + H2O + Nicotinamide adenine dinucleotide <=> 4-Phospho-D-erythronate + 2 H+ + Nicotinamide adenine dinucleotide - reduced  (cytosol)
   Genes: WP_008337008.1

86. Erythronate 4-phosphate (4per) dehydrogenase, EC 1.1.1.290
   4-Phospho-D-erythronate + Nicotinamide adenine dinucleotide <=> H+ + Nicotinamide adenine dinucleotide - reduced + 2-Oxo-3-hydroxy-4-phosphobutanoate  (cytosol)

87. GDP diphosphokinase, EC 2.7.6.5
   ATP + GDP => AMP + H+ + Guanosine 3',5'-bis(diphosphate)  (cytosol)
   Genes: WP_008340074.1

88. Guanosine-3',5'-bis(diphosphate) 3'-diphosphatase, EC 3.1.7.2
   H2O + Guanosine 3',5'-bis(diphosphate) => GDP + Diphosphate  (cytosol)
   Genes: WP_008340074.1

89. Glutathione oxidoreductase, EC 1.8.1.7
   Oxidized glutathione + H+ + Nicotinamide adenine dinucleotide phosphate - reduced <=> 2 Reduced glutathione + Nicotinamide adenine dinucleotide phosphate  (cytosol)

90. GTP cyclohydrolase I, EC 3.5.4.16
   GTP + H2O => 2-Amino-4-hydroxy-6-(erythro-1,2,3-trihydroxypropyl)dihydropteridine triphosphate + Formate + H+  (cytosol)
   Genes: WP_008335519.1 or WP_008335682.1

91. Dihydroneopterin triphosphate pyrophosphatase, EC 3.6.1.67
   2-Amino-4-hydroxy-6-(erythro-1,2,3-trihydroxypropyl)dihydropteridine triphosphate + H2O => Dihydroneopterin monophosphate + H+ + Diphosphate  (cytosol)
   Genes: WP_008337105.1 or WP_008341204.1

92. Dihydroneopterin monophosphate dephosphorylase, EC 3.6.1.-
   Dihydroneopterin monophosphate + H2O => Dihydroneopterin + Phosphate  (cytosol)
   Genes: WP_008337105.1 or WP_008341204.1

93. GTP diphosphokinase, EC 2.7.6.5
   ATP + GTP => AMP + Guanosine 3'-diphosphate 5'-triphosphate + H+  (cytosol)
   Genes: WP_008340074.1

94. Guanosine 3'-diphosphate 5'-triphosphate 3'-diphosphatase, EC 3.1.7.2
   Guanosine 3'-diphosphate 5'-triphosphate + H2O => GTP + Diphosphate  (cytosol)
   Genes: WP_008340074.1

95. Hydroxymethylpyrimidine kinase (ATP), EC 2.7.1.49
   4-Amino-5-hydroxymethyl-2-methylpyrimidine + ATP => 4-Amino-2-methyl-5-phosphomethylpyrimidine + ADP + H+  (cytosol)
   Genes: WP_008337570.1

96. Phosphomethylpyrimidine kinase, EC 2.7.4.7
   4-Amino-2-methyl-5-phosphomethylpyrimidine + ATP => 2-Methyl-4-amino-5-hydroxymethylpyrimidine diphosphate + ADP  (cytosol)
   Genes: WP_008337570.1

97. 1-hydroxy-2-methyl-2-(E)-butenyl 4-diphosphate reductase (ipdp), EC 1.17.1.2
   H+ + 1-hydroxy-2-methyl-2-(E)-butenyl 4-diphosphate + Nicotinamide adenine dinucleotide - reduced => H2O + Isopentenyl diphosphate + Nicotinamide adenine dinucleotide  (cytosol)
   Genes: WP_008338434.1 or WP_008338600.1

98. 3-methyl-2-oxobutanoate hydroxymethyltransferase, EC 2.1.2.11
   3-Methyl-2-oxobutanoate + H2O + 5,10-Methylenetetrahydrofolate => 2-Dehydropantoate + 5,6,7,8-Tetrahydrofolate  (cytosol)
   Genes: WP_008341177.1

99. 2-dehydropantoate 2-reductase, EC 1.1.1.169
   2-Dehydropantoate + H+ + Nicotinamide adenine dinucleotide phosphate - reduced => Nicotinamide adenine dinucleotide phosphate + (R)-Pantoate  (cytosol)
   Genes: WP_008336400.1

100. NAD diphosphatase, EC 3.6.1.9
   H2O + Nicotinamide adenine dinucleotide => AMP + 2 H+ + NMN  (cytosol)
   Genes: WP_008339224.1

101. Nicotinamide-nucleotide adenylyltransferase, EC 2.7.7.18
   ATP + H+ + NMN => Nicotinamide adenine dinucleotide + Diphosphate  (cytosol)
   Genes: WP_008336082.1

102. NAD kinase, EC 2.7.1.23
   ATP + Nicotinamide adenine dinucleotide => ADP + H+ + Nicotinamide adenine dinucleotide phosphate  (cytosol)
   Genes: WP_008337085.1

103. NAD synthase (nh3), EC 6.3.1.5
   ATP + Deamino-NAD+ + Ammonium => AMP + H+ + Nicotinamide adenine dinucleotide + Diphosphate  (cytosol)
   Genes: WP_008338677.1 or (WP_008338677.1 and WP_008339420.1)

104. Ribosylnicotinamide kinase, EC 2.7.1.22
   ATP + N Ribosylnicotinamide C11H15N2O5 => ADP + H+ + NMN  (cytosol)

105. Tyrosine lyase, EC 4.1.99.19
   S-Adenosyl-L-methionine + Nicotinamide adenine dinucleotide phosphate - reduced + L-Tyrosine => P-Cresol + 5'-Deoxyadenosine + Dehydroglycine + H+ + L-Methionine + Nicotinamide adenine dinucleotide phosphate  (cytosol)
   Genes: WP_008335319.1

Genes: WP_008338799.1, WP_050752156.1, WP_008339091.1, WP_008341241.1, WP_008337542.1, WP_008339367.1, WP_008338953.1, WP_008338768.1, WP_008336717.1, WP_008340888.1, WP_008336981.1, WP_008338873.1, WP_081444041.1, WP_008336729.1, WP_008336955.1, WP_008339773.1, WP_008337762.1, WP_008338922.1, WP_008338434.1, WP_008338600.1, WP_008337105.1, WP_008341204.1, WP_008335780.1, WP_008336400.1, WP_008335431.1, WP_008339023.1, WP_008337008.1, WP_008340277.1, WP_008337525.1, WP_008339384.1, WP_008339621.1, WP_008337368.1, WP_008338000.1, WP_008340074.1, WP_008338206.1, WP_008335518.1, WP_008337339.1, WP_008335519.1, WP_008335682.1, WP_008336740.1, WP_008338632.1, WP_008337570.1, WP_008335220.1, WP_008336467.1, WP_008337844.1, WP_008341177.1, WP_008337512.1, WP_008337896.1, WP_008339224.1, WP_008337085.1, WP_008338677.1, WP_008339420.1, WP_008336082.1, WP_008339301.1, WP_008338370.1, WP_008338444.1, WP_008340757.1, WP_008338474.1, WP_008338604.1, WP_008335427.1, WP_008338304.1, WP_008338879.1, WP_008337295.1, WP_008338449.1, WP_008338780.1, WP_008337193.1, WP_008339431.1, WP_008335604.1, WP_008338954.1, WP_008335664.1, WP_008337176.1, WP_008337431.1, WP_008334974.1, WP_008339780.1, WP_008335319.1, WP_008337560.1, WP_008339044.1, WP_008336514.1

Subsystem: Cofactor and Prosthetic Group Biosynthesis